A KEGG organism pathway
Organism: Musca domestica (house fly) (Eukaryotes > Animals > Insects > Diptera)
Genes are placed on KEGG's reference pathway by orthology. The organism may not use every step.

## Genes
pyd (101889943): tight junction protein ZO-1 isoform X8 [K05701]
shot (101893893): uncharacterized protein LOC101893893 isoform X17 [K10382]
LanA (101897673): laminin subunit alpha [K06240]
vkg (101895032): collagen alpha-1(III) chain [K06237]
Col4a1 (101897761): collagen alpha-1(IV) chain [K06237]
Liprin-gamma (101892682): kazrin [K28344]
101898313: annulin isoform X2 [K05619; EC 2.3.2.13]
101900217: trichohyalin [K18626]
101897164: elongation of very long chain fatty acids protein 4-like [K10249; EC 2.3.1.199]
Fatp2 (101894323): long-chain fatty acid transport protein 4 isoform X1 [K08745; EC 6.2.1.-]
Fatp3 (101898051): long-chain fatty acid transport protein 4 [K08745; EC 6.2.1.-]
Spt-I (101891880): serine palmitoyltransferase 1 [K00654; EC 2.3.1.50]
101900736: serine palmitoyltransferase 2 isoform X1 [K00654; EC 2.3.1.50]
131800532: serine palmitoyltransferase 2-like [K00654; EC 2.3.1.50]
101896506: 3-ketodihydrosphingosine reductase [K04708; EC 1.1.1.102]
131806438: 3-ketodihydrosphingosine reductase-like [K04708; EC 1.1.1.102]
GlcT (101892563): ceramide glucosyltransferase [K00720; EC 2.4.1.80]
101891875: lysosomal acid glucosylceramidase [K01201; EC 3.2.1.45]
101890677: non-lysosomal glucosylceramidase isoform X2 [K17108; EC 3.2.1.45]
mts (101900976): serine/threonine-protein phosphatase PP2A [K04382; EC 3.1.3.16]
Pp2A-29B (101897881): serine/threonine-protein phosphatase PP2A 65 kDa regulatory subunit isoform X1 [K03456]
tws (101891046): protein phosphatase PP2A 55 kDa regulatory subunit isoform X1 [K04354]
101898490: mucin-2 [K11583]
101900056: serine/threonine-protein phosphatase 2A regulatory subunit B'' subunit gamma-like [K11583]
101900179: serine/threonine-protein phosphatase 2A regulatory subunit B'' subunit gamma [K11583]
wdb (101895846): serine/threonine-protein phosphatase 2A 56 kDa regulatory subunit epsilon isoform [K11584]
101900187: serine/threonine-protein phosphatase 2A 56 kDa regulatory subunit gamma isoform isoform X1 [K11584]
131800666: serine/threonine-protein phosphatase 2A 56 kDa regulatory subunit gamma isoform-like isoform X1 [K11584]
101889562: furin-like protease 2 isoform X1 [K01349; EC 3.4.21.75]
101890230: furin-like protease 2 [K01349; EC 3.4.21.75]
131800680: LOW QUALITY PROTEIN: furin-like protease 1 [K01349; EC 3.4.21.75]
101896232: bleomycin hydrolase isoform X1 [K01372; EC 3.4.22.40]
131807056: bleomycin hydrolase-like [K01372; EC 3.4.22.40]

Name of this pathway: Cornified envelope formation - Musca domestica (house fly)
KEGG pathway mde04382
Class: Organismal Systems > Development and regeneration
